A KEGG organism pathway
Organism: Candidatus Paraluminiphilus aquimaris (Prokaryotes > Bacteria > other Gammaproteobacteria > Paraluminiphilus)
Derived from the reference map by orthology, which does not show that the pathway is active here.

Genes:
E0F26_06365: 30S ribosomal protein S1 [K02945]
rpsB (E0F26_11680): 30S ribosomal protein S2 [K02967]
E0F26_04790: 30S ribosomal protein S3 [K02982]
E0F26_04880: 30S ribosomal protein S4 [K02986]
E0F26_04845: 30S ribosomal protein S5 [K02988]
E0F26_04495: 30S ribosomal protein S6 [K02990]
E0F26_04735: 30S ribosomal protein S7 [K02992]
E0F26_04830: 30S ribosomal protein S8 [K02994]
E0F26_12115: 30S ribosomal protein S9 [K02996]
E0F26_04755: 30S ribosomal protein S10 [K02946]
E0F26_04875: 30S ribosomal protein S11 [K02948]
E0F26_04730: 30S ribosomal protein S12 [K02950]
E0F26_04870: 30S ribosomal protein S13 [K02952]
E0F26_04825: 30S ribosomal protein S14 [K02954]
E0F26_00265: 30S ribosomal protein S15 [K02956]
E0F26_11370: 30S ribosomal protein S16 [K02959]
E0F26_04805: 30S ribosomal protein S17 [K02961]
rpsR (E0F26_04500): 30S ribosomal protein S18 [K02963]
E0F26_04780: 30S ribosomal protein S19 [K02965]
E0F26_00750: 30S ribosomal protein S20 [K02968]
E0F26_03960: 30S ribosomal protein S21 [K02970]
E0F26_04705: 50S ribosomal protein L1 [K02863]
E0F26_04775: 50S ribosomal protein L2 [K02886]
E0F26_04760: 50S ribosomal protein L3 [K02906]
E0F26_04765: 50S ribosomal protein L4 [K02926]
E0F26_04820: 50S ribosomal protein L5 [K02931]
E0F26_04835: 50S ribosomal protein L6 [K02933]
E0F26_04715: 50S ribosomal protein L7/L12 [K02935]
E0F26_04510: 50S ribosomal protein L9 [K02939]
E0F26_04710: 50S ribosomal protein L10 [K02864]
rplK (E0F26_04700): 50S ribosomal protein L11 [K02867]
E0F26_12120: 50S ribosomal protein L13 [K02871]
E0F26_04810: 50S ribosomal protein L14 [K02874]
E0F26_04855: 50S ribosomal protein L15 [K02876]
E0F26_04795: 50S ribosomal protein L16 [K02878]
rplQ (E0F26_04890): 50S ribosomal protein L17 [K02879]
E0F26_04840: 50S ribosomal protein L18 [K02881]
E0F26_11355: 50S ribosomal protein L19 [K02884]
E0F26_06520: 50S ribosomal protein L20 [K02887]
rplU (E0F26_04975): 50S ribosomal protein L21 [K02888]
E0F26_04785: 50S ribosomal protein L22 [K02890]
E0F26_04770: 50S ribosomal protein L23 [K02892]
E0F26_04815: 50S ribosomal protein L24 [K02895]
E0F26_12330: 50S ribosomal protein L25/general stress protein Ctc [K02897]
E0F26_04980: 50S ribosomal protein L27 [K02899]
E0F26_02465: 50S ribosomal protein L28 [K02902]
E0F26_04800: 50S ribosomal protein L29 [K02904]
E0F26_04850: 50S ribosomal protein L30 [K02907]
E0F26_03605: 50S ribosomal protein L31 [K02909]
E0F26_09110: 50S ribosomal protein L32 [K02911]
rpmG (E0F26_02460): 50S ribosomal protein L33 [K02913]
E0F26_02735: 50S ribosomal protein L34 [K02914]
E0F26_06515: 50S ribosomal protein L35 [K02916]
E0F26_04865: 50S ribosomal protein L36 [K02919]

This pathway is Ribosome - Candidatus Paraluminiphilus aquimaris.
KEGG pathway paqm03010
Class: Genetic Information Processing > Translation
